LOC104113875 targets (part 2 of 4)
Nicotiana tomentosiformis, PlantRegMap

Genes with the motif in their promoter, continued:
LOC104121132, LOC104087729, LOC104085038, LOC104089798, LOC104111862, LOC104114151, LOC104096619, LOC104087471, LOC104098676, LOC104086000, LOC104098455, LOC104096022, LOC104093889, LOC104118088, LOC104086686, LOC104115546, LOC104111688, LOC104106911, LOC104099130, LOC104112259, LOC104091059, LOC104087336, LOC104118398, LOC104113358, LOC104106212,
LOC104107291, LOC104100201, LOC104120497, LOC104095783, LOC104115102, LOC104088149, LOC104096888, LOC104094730, LOC104114279, LOC104106822, LOC104087347, LOC104094969, LOC104089378, LOC104108791, LOC104113734, LOC104100252, LOC104107037, LOC104115150, LOC104087649, LOC104104954, LOC104109349, LOC104117578, LOC104104816, LOC104091439, LOC104121237,
LOC104088983, LOC104090889, LOC104091745, LOC104104672, LOC104108527, LOC104117750, LOC104114538, LOC104100230, LOC104085653, LOC104097763, LOC104108324, LOC104093373, LOC104087108, LOC104114834, LOC104092720, LOC104121638, LOC104108734, LOC104107955, LOC104118209, LOC104117171, LOC104086617, LOC104099556, LOC104115338, LOC104100801, LOC104101209,
LOC104114499, LOC104097351, LOC104117090, LOC104121435, LOC104104895, LOC104121243, LOC104112340, LOC104090457, LOC104113678, LOC104104970, LOC104104584, LOC104089848, LOC104110057, LOC104084665, LOC104105727, LOC104104750, LOC104101625, LOC104115827, LOC104096221, LOC104118448, LOC104115372, LOC104113442, LOC104113326, LOC104114295, LOC104099699,
LOC104114004, LOC104103412, LOC104120773, LOC104108119, LOC104085580, LOC104084572, LOC104106853, LOC104095019, LOC104094226, LOC104119191, LOC104087480, LOC104117298, LOC104090805, LOC104099270, LOC104097644, LOC104088684, LOC104110306, LOC104087021, LOC104094587, LOC104089321, LOC104098032, LOC104092223, LOC104092455, LOC104104563, LOC104108732,
LOC104092393, LOC104114357, LOC104085947, LOC104108292, LOC104103136, LOC104101054, LOC104099433, LOC104110760, LOC104098040, LOC104102445, LOC104107300, LOC104094801, LOC104108853, LOC104085997, LOC104105611, LOC104109489, LOC104120834, LOC104108894, LOC104116753, LOC104098735, LOC104109319, LOC104120563, LOC104096402, LOC104117455, LOC104106282,
LOC104090596, LOC104095203, LOC104087664, LOC104086028, LOC104085995, LOC104118588, LOC104093335, LOC104092865, LOC104109115, LOC104091242, LOC104095479, LOC104107922, LOC104104961, LOC104115586, LOC104117877, LOC104094675, LOC104102732, LOC104099582, LOC104093552, LOC104115988, LOC104120684, LOC104115352, LOC104085563, LOC104105101, LOC104098081,
LOC104085154, LOC104120366, LOC104091678, LOC104101962, LOC104088135, LOC104097530, LOC104102496, LOC104106357, LOC104108088, LOC104120270, LOC104085379, LOC104103109, LOC104099608, LOC104112409, LOC104093127, LOC104091203, LOC104088430, LOC104100066, LOC104103210, LOC104090511, LOC104110392, LOC104117504, LOC104113385, LOC104112090, LOC104096245,
LOC104109815, LOC104113389, LOC104085549, LOC104102913, LOC104119737, LOC104090218, LOC104117184, LOC104097164, LOC104086391, LOC104088046, LOC104106311, LOC104118862, LOC104115867, LOC104098973, LOC104116994, LOC104106991, LOC104120718, LOC104106880, LOC104095246, LOC104116993, LOC104108818, LOC104104166, LOC104100276, LOC104106964, LOC104117078,
LOC104113242, LOC104116782, LOC104087438, LOC104114415, LOC104096287, LOC104117848, LOC104118020, LOC104103635, LOC104107860, LOC104099416, LOC104098131, LOC104093448, LOC104089432, LOC104114242, LOC104090569, LOC104091240, LOC104102865, LOC104084586, LOC104108161, LOC104094843, LOC104109680, LOC104114769, LOC104110084, LOC104092676, LOC104120214,
LOC104116823, LOC104085029, LOC104117704, LOC104100190, LOC104099395, LOC104101174, LOC104091174, LOC104097149, LOC104113258, LOC104091694, LOC104090385, LOC104116980, LOC104093049, LOC104091602, LOC104104028, LOC104091231, LOC104085527, LOC104105619, LOC104107441, LOC104107486, LOC104115143, LOC104119815, LOC104120428, LOC104120084, LOC104096013,
LOC104113207, LOC104103193, LOC104109726, LOC104104088, LOC104118621, LOC104099985, LOC104100005, LOC104109306, LOC104105414, LOC104090532, LOC104107027, LOC104087652, LOC104096633, LOC104092294, LOC104117258, LOC104106277, LOC104111190, LOC104108538, LOC104105765, LOC104086946, LOC104121110, TRNAR-ACG, LOC104098141, LOC104109941, LOC104092025,
LOC104087760, LOC104108757, LOC104113595, LOC104092360, LOC104104104, LOC104084633, LOC104087139, LOC104103248, LOC104108988, LOC104109290, LOC104100763, LOC104104866, LOC104089554, LOC104102127, LOC104114724, LOC104096961, LOC104087972, LOC104092439, LOC104119385, LOC104098191, LOC104097549, LOC104121226, LOC104092489, LOC104088469, LOC104120465,
LOC104116614, LOC104112197, LOC104114569, LOC104087824, LOC104113496, LOC104113045, LOC104111269, LOC104099127, LOC104100542, LOC104090046, LOC104087842, LOC104097339, LOC104116502, LOC104094223, LOC104102798, LOC104108848, LOC104096878, LOC104092727, LOC104097267, LOC104107346, LOC104107341, LOC104118793, LOC104110379, LOC104110069, LOC104112626,
LOC104116705, LOC104106100, LOC104091533, LOC104102471, LOC104107937, LOC104112062, LOC104092492, LOC104107081, LOC104115951, LOC104088741, LOC104085628, LOC104106331, LOC104091849, LOC104099641, LOC104086631, LOC104120053, LOC104101442, LOC104100544, LOC104094789, LOC104085972, LOC104088882, LOC104105875, LOC104098540, LOC104085387, LOC104107912,
LOC104103034, LOC104115045, LOC104105748, LOC104100682, LOC104111549, LOC104112576, LOC104102032, LOC104115914, LOC104114618, LOC104109371, LOC104103269, LOC104090983, LOC104109443, LOC104112226, LOC104095540, LOC104110721, LOC104107193, LOC104120016, LOC104098950, LOC104113795, LOC104118424, LOC104104208, LOC104102266, LOC104102959, LOC104102705,
LOC104113798, LOC104085516, LOC104109128, LOC104120642, LOC104114202, LOC104119100, LOC104097241, LOC104090995, LOC104108802, LOC104097976, LOC104100048, LOC104094590, LOC104101692, LOC104109529, LOC104100280, LOC104111250, LOC104085057, LOC104116964, LOC104100757, LOC104102347, LOC104105043, LOC104088782, LOC104104524, LOC104087391, LOC104099593,
LOC104118587, LOC104085220, LOC104092995, LOC104098156, LOC104095350, LOC104117873, LOC104099392, LOC104089104, LOC104113297, LOC104096673, LOC104101367, LOC104101548, LOC104089637, LOC104090851, LOC104119562, LOC104089613, LOC104088754, LOC104086274, LOC104111737, LOC104121449, LOC104109058, LOC104099546, LOC104119831, LOC104085252, LOC104108868,
LOC104119830, LOC104099308, LOC104107258, LOC104096002, LOC104085960, LOC104117235, LOC104115508, LOC104101323, LOC104119181, LOC104111758, LOC104105738, LOC104108332, LOC104104311, LOC104103645, LOC104089329, LOC104107675, LOC104116089, LOC104113047, LOC104089316, LOC104116142, LOC104102475, LOC104101829, LOC104098998, LOC104118804, LOC104121251,
LOC104115342, LOC104116976, LOC104116779, LOC104110736, LOC104118710, LOC104100943, LOC104116825, LOC104121272, LOC104108385, LOC104104428, LOC104107457, LOC104109854, LOC104107039, LOC104101091, LOC104090545, LOC104100336, LOC104095693, LOC104110029, LOC104100033, LOC104112357, LOC104085366, LOC104108010, LOC104110337, LOC104094364, LOC104114883,
LOC104118497, LOC104118367, LOC104100134, LOC104111367, LOC104091860, LOC104104320, LOC104102155, LOC104086973, LOC104085234, LOC104112376, LOC104113372, LOC104103080, LOC104094150, LOC104104514, LOC104085442, LOC104119237, LOC104119117, LOC104105344, LOC104109144, LOC104106119, LOC104117496, LOC104090916, LOC104095472, LOC104093418, LOC104117546,
LOC104105984, LOC104103286, LOC104121228, LOC104115480, LOC104109565, LOC104099193, LOC104120975, LOC104118292, LOC104121032, LOC104102391, LOC104091823, LOC104087092, LOC104112302, LOC104118543, LOC104115909, LOC104097394, LOC104117341, LOC104100158, LOC104090761, LOC104091818, LOC104091161, LOC104120118, LOC104102683, LOC104110701, LOC104088404,
LOC104094764, LOC104115014, LOC104091471, LOC104115046, LOC104110341, LOC104100299, LOC104098151, LOC104087574, LOC104117733, LOC104087696, LOC104108646, LOC104112951, LOC104120094, LOC104099867, LOC104099036, LOC104084860, LOC104090447, LOC104087982, LOC104110151, LOC104103795, LOC104106629, LOC104106322, LOC104095024, LOC104086705, LOC104118438,
LOC104098559, LOC104085966, LOC104093006, LOC104091836, LOC104098557, LOC104086461, LOC104103612, LOC104118978, LOC104117055, LOC104100735, LOC104117868, LOC104115411, LOC104089053, LOC104101609, LOC104103761, LOC104095650, LOC104118054, LOC104089136, LOC104094859, LOC104108946, LOC104089197, LOC104087473, LOC104099884, LOC104106003, LOC104097686,
LOC104104009, LOC104115888, LOC104092937, LOC104120521, LOC104119474, LOC104108730, LOC104098065, LOC104089549, LOC104106660, LOC104090523, LOC104115257, LOC104114873, LOC104121490, LOC104108409, LOC104109872, LOC104100791, LOC104102778, LOC104085766, LOC104102256, LOC104086485, LOC104091804, LOC104089907, LOC104094752, LOC104100654, LOC104099059,
LOC104088273, LOC104113641, LOC104093814, LOC104107183, LOC104096479, LOC104089052, LOC104106529, LOC104095777, LOC104112189, LOC104109245, LOC104106620, LOC104115305, LOC104096472, LOC104112705, LOC104104621, LOC104102368, LOC104118314, LOC104090435, LOC104107052, LOC104096215, LOC104096980, LOC104087859, LOC104089346, LOC104112285, LOC104097980,
LOC104094112, LOC104086770, LOC104120226, LOC104088055, LOC104094339, LOC104087144, LOC104121553, LOC104107587, LOC104097065, LOC104094607, LOC104098475, LOC104098722, LOC104107284, LOC104116648, LOC104085833, LOC104093952, LOC104100580, LOC104101872, LOC104119033, LOC104094772, LOC104096945, LOC104111578, LOC104098658, LOC104104759, LOC104090364,
LOC104087773, LOC104106080, LOC104118278, LOC104117874, rps19, LOC104096781, LOC104092590, LOC104109917, LOC104117191, LOC104101236, LOC104097566, LOC104112150, LOC104086888, LOC104112996, LOC104086375, LOC104118433, LOC104091153, LOC104097758, LOC104120410, LOC104111456, LOC104121611, LOC104116791, LOC104098740, TRNAQ-UUG, LOC104115429,
LOC104094299, LOC104116927, LOC104101465, LOC104110212, LOC104091993, LOC104120445, LOC104105220, LOC104090646, LOC104095880, LOC104105962, LOC104109196, LOC104098558, LOC104121125, LOC104102313, LOC104112510, LOC104086613, LOC104112967, LOC104102804, LOC104101017, LOC104109703, LOC104091213, LOC104108911, NitoCp102, LOC104091029, LOC104117600,
LOC104098288, LOC104104136, LOC104116185, LOC104092356, LOC104092739, LOC104119331, LOC104099179, LOC104085277, LOC104113916, LOC104107126, LOC104116685, LOC104108672, LOC104101675, LOC104120390, LOC104090655, LOC104113579, LOC104100612, LOC104104556, LOC104096923, LOC104090823, LOC104102813, LOC104093796, LOC104105988, LOC104119222, LOC104092193,
LOC104114090, LOC104089975, LOC104099670, LOC104121579, LOC104086535, LOC104121072, LOC104091195, LOC104103455, LOC104099604, LOC104120085, LOC104106727, LOC104094847, LOC104115373, LOC104100878, LOC104112963, LOC104119327, LOC104089515, LOC104094443, LOC104110181, LOC104090611, LOC104109225, LOC104113135, LOC104098438, LOC104114444, LOC104115018,
LOC104114850, LOC104095909, LOC104092341, LOC104094426, LOC104097848, LOC104085337, LOC104104030, LOC104091704, LOC104086539, LOC104089493, LOC104101822, LOC104115332, LOC104087413, LOC104090801, LOC104091826, LOC104119364, LOC104105158, LOC104097154, LOC104105940, LOC104084997, LOC104104265, LOC104117284, LOC104090298, LOC104085967, LOC104114365,
LOC104100049, LOC104100784, LOC104113514, LOC104113912, LOC104098675, LOC104092277, LOC104093824, LOC104098095, LOC104097773, LOC104089993, LOC104113265, LOC104085170, LOC104089576, LOC104117574, LOC104089122, LOC104119395, LOC104109582, LOC104084600, LOC104089888, LOC104117146, LOC104113303, LOC104108851, LOC104087158, LOC104117214, LOC104110781,
LOC104096806, LOC104117926, LOC104119912, LOC104088679, LOC104118312, LOC104084801, LOC104106705, LOC104085721, LOC104090464, LOC104108526, LOC104113393, LOC104103908, LOC104112132, LOC104092682, LOC104117976, LOC104085515, LOC104094121, LOC104088531, LOC104091595, LOC104114457, LOC104109061, LOC104105837, LOC104088292, LOC104121301, LOC104118843,
LOC104090047, LOC104105682, LOC104087970, LOC104096626, LOC104097940, LOC104102416, LOC104093986, LOC104088944, LOC104093780, LOC104107017, LOC104086011, LOC104096694, LOC104112447, LOC104101258, LOC104089362, LOC104108698, LOC104113741, LOC104115874, LOC104121696, LOC104098863, LOC104089739, LOC104119259, LOC104102575, LOC104087973, LOC104102217,
LOC104097604, LOC104108476, LOC104096587, LOC104098017, LOC104111539, LOC104107725, LOC104113320, LOC104087124, LOC104108884, LOC104109771, LOC104093712, LOC104086965, LOC104114006, LOC104117550, LOC104099081, LOC104121400, LOC104117247, LOC104109178, LOC104097462, LOC104085952, LOC104086386, LOC104119783, LOC104110607, LOC104087834, LOC104114312,
LOC104099153, LOC104105954, LOC104111458, LOC104114110, LOC104092254, LOC104108679, LOC104096749, LOC104096232, LOC104115253, LOC104118930, LOC104111588, LOC104106256, LOC104115926, LOC104111193, LOC104089717, LOC104108877, LOC104115953, LOC104107826, LOC104088535, LOC104092803, LOC104100913, LOC104108155, LOC104089976, LOC104103838, LOC104109634,
LOC104111227, LOC104114425, LOC104111739, LOC104121701, LOC104102424, LOC104107205, LOC104119500, LOC104101665, LOC104107591, LOC104120028, LOC104109911, LOC104108487, LOC104101975, LOC104110697, LOC104109363, LOC104119482, LOC104094649, LOC104096040, LOC104106551, LOC104105996, LOC104117210, LOC104088855, LOC104121158, LOC104102141, LOC104118688,
LOC104118561, LOC104096680, LOC104100454, LOC104097203, LOC104091548, LOC104086993, LOC104116898, LOC104095266, LOC104112681, LOC104117319, LOC104116360, LOC104093469, LOC104094087, LOC104095273, LOC104113215, LOC104107480, LOC104105787, LOC104095473, LOC104092302, LOC104096148, LOC104111870, LOC104101471, LOC104104387, LOC104093214, LOC104094058,
LOC104108381, LOC104102592, LOC104098180, LOC104091774, LOC104086317, LOC104103384, LOC104097116, LOC104095847, LOC104111678, LOC104098644, LOC104108695, LOC104094809, LOC104108149, LOC104091689, LOC104090144, LOC104104151, LOC104093917, LOC104116161, LOC104100109, LOC104114203, LOC104105468, LOC104115296, LOC104098119, LOC104116350, LOC104089382,
LOC104119918, LOC104102402, LOC104101750, LOC104111187, LOC104093408, LOC104110984, LOC104113567, LOC104108676, LOC104094515, LOC104085633, LOC104120679, LOC104116901, LOC104100557, LOC104091219, LOC104115438, LOC104115397, LOC104111418, LOC104098422, LOC104115434, LOC104090156, LOC104098893, LOC104121139, LOC104099962, LOC104121377, LOC104090507,
LOC104094017, LOC104113787, LOC104103720, LOC104109141, LOC104109356, LOC104100481, LOC104085142, LOC104102153, LOC104096705, LOC104120941, LOC104087154, LOC104091170, LOC104107577, LOC104111868, LOC104119081, LOC104116251, LOC104093946, LOC104116761, LOC104117771, LOC104103752, LOC104110398, LOC104092116, LOC104101960, LOC104091625, LOC104109580,
LOC104085920, LOC104096220, LOC104085953, LOC104095864, LOC104118707, LOC104110957, LOC104120330, LOC104109082, TRNAS-AGA, LOC104113694, LOC104119596, LOC104087542, LOC104120546, LOC104102772, LOC104106723, LOC104109541, LOC104108077, LOC104113826, LOC104121309, LOC104104546, LOC104114355, LOC104094648, LOC104108051, LOC104118127, LOC104095153,
LOC104102005, LOC104091137, LOC104121191, LOC104108341, LOC104119629, LOC104115677, LOC104106735, LOC104097022, LOC104097347, LOC104113172, LOC104116616, LOC104097883, LOC104105900, LOC104105152, LOC104116651, LOC104086273, LOC104091189, LOC104118784, LOC104114756, LOC104099346, LOC104111795, LOC104117343, LOC104101791, LOC104112100, LOC104120309,
LOC104095683, LOC104121121, LOC104117913, LOC104091610, LOC104107724, LOC104088749, LOC104089681, LOC104097096, LOC104092178, LOC104085348, LOC104116833, LOC104093479, LOC104099406, LOC104097663, LOC104087080, LOC104106611, LOC104121254, LOC104116092, LOC104120819, LOC104090263, LOC104091348, LOC104112972, LOC104092985, LOC104111149, LOC104084946,
LOC104096538, LOC104120202, LOC104111430, LOC104116418, LOC104096579, LOC104120373, LOC104105095, LOC104101108, LOC104091938, LOC104093443, LOC104099141, LOC104106881, LOC104086472, LOC104100450, LOC104090233, LOC104086633, LOC104094375, LOC104104444, LOC104111386, LOC104086312, LOC104095237, LOC104103690, LOC104113145, LOC104087545, LOC104088449,
LOC104085372, LOC104106661, LOC104089161, LOC104096987, LOC104088422, LOC104118401, LOC104108429, LOC104086320, LOC104090166, LOC104105444, LOC104097875, LOC104118040, LOC104113566, LOC104110651, LOC104096252, LOC104086381, LOC104116612, LOC104120794, LOC104119892, LOC104102147, LOC104107541, LOC104089074, LOC104106294, LOC104097715, LOC104101415,
LOC104087907, LOC104103983, LOC104117428, LOC104111881, LOC104090066, LOC104112943, LOC104115219, LOC104103669, LOC104090710, LOC104120643, LOC104096505, LOC104116746, LOC104091729, LOC104091418, LOC104112026, LOC104109035, LOC104091072, LOC104092213, LOC104098731, LOC104098436, LOC104084523, LOC104089575, LOC104101196, LOC104092581, LOC104109427,
LOC104100034, LOC104101747, LOC104109708, LOC104111587, LOC104106033, LOC104114631, LOC104100460, LOC104101270, LOC104105826, LOC104112687, LOC104114836, LOC104112140, LOC104100778, LOC104111679, LOC104105111, trnI, LOC104090012, LOC104096071, LOC104089381, LOC104096036, LOC104103650, LOC104115178, LOC104097949, LOC104098186, LOC104107522,
LOC104090930, LOC104105890, LOC104114722, LOC104115243, LOC104107288, LOC104100429, LOC104099434, LOC104121318, LOC104091138, LOC104088678, TRNAS-GCU, LOC104101073, LOC104100264, LOC104114755, LOC104093635, LOC104100441, LOC104109162, LOC104098424, LOC104097637, LOC104105518, LOC104087505, LOC104095979, LOC104103242, LOC104105167, LOC104088435,
LOC104091090, LOC104116750, LOC104087648, LOC104100001, LOC104085317, LOC104087326, LOC104118953, LOC104111030, LOC104088998, LOC104109517, LOC104120197, LOC104100910, LOC104088875, LOC104094948, LOC104099622, LOC104111378, LOC104110143, LOC104087703, LOC104093621, LOC104088239, LOC104115506, LOC104084480, LOC104110245, LOC104091451, LOC104111852,
LOC104118423, LOC104104706, LOC104096826, LOC104111078, LOC104112142, LOC104101083, LOC104098315, LOC104097616, LOC104089240, LOC104111278, LOC104088995, LOC104086176, LOC104096663, LOC104099818, LOC104119985, LOC104121544, LOC104115451, LOC104101324, LOC104110836, LOC104106137, LOC104109515, LOC104114138, LOC104112593, LOC104106427, LOC104108290,
LOC104085666, LOC104113833, LOC104110146, LOC104112218, LOC104119256, LOC104109353, LOC104093181, LOC104087007, LOC104105355, LOC104101343, LOC104110845, LOC104109314, LOC104107887, LOC104116332, LOC104099271, LOC104105610, LOC104084463, LOC104090553, LOC104097743, LOC104095700, LOC104098538, LOC104116016, LOC104109879, LOC104093463, LOC104091570,
LOC104084933, LOC104101606, LOC104090436, LOC104098014, LOC104098951, LOC104098314, LOC104088071, LOC104108745, LOC104105631, LOC104106281, LOC104102459, LOC104092447, LOC104099344, LOC104120930, LOC104103522, LOC104115796, LOC104106811, LOC104085942, LOC104121109, LOC104114869, LOC104090466, LOC104098717, LOC104098796, LOC104088577, LOC104117451,
LOC104091889, LOC104111215, LOC104118030, LOC104110803, LOC104093959, LOC104119202, LOC104107401, LOC104090765, LOC104096317, LOC104100497, LOC104092411, LOC104097903, LOC104109545, LOC104114713, LOC104109832, LOC104108608, LOC104111231, LOC104103140, LOC104106235, LOC104106309, LOC104112072, LOC104109962, LOC104106769, LOC104113473, LOC104108413,
LOC104090399, LOC104101257, LOC104120177, LOC104101913, LOC104096045, LOC104116339, LOC104087440, LOC104094857, LOC104114980, LOC104085335, LOC104099639, LOC104091696, LOC104105025, LOC104088350, LOC104111984, LOC104107569, LOC104114244, LOC104092265, LOC104113541, LOC104090718, LOC104107801, LOC104102412, LOC104101149, LOC104085043, LOC104101868,
LOC104090843, LOC104085206, LOC104110190, LOC104084863, LOC104095553, LOC104089665, LOC104094377, LOC104099311, LOC104097935, LOC104110918, LOC104088382, LOC104089298, LOC104105154, LOC104088262, LOC104087213, LOC104112894, LOC104085439, LOC104089875, LOC104113190, LOC104106392, LOC104091114, LOC104108433, LOC104095891, LOC104118735, LOC104094040,
LOC104109733, LOC104093007, LOC104113231, LOC104101024, LOC104086552, LOC104087174, LOC104115198, LOC104100587, LOC104112387, LOC104108097, LOC104095317, LOC104103539, LOC104118467, LOC104095556, LOC104091971, LOC104103143, LOC104102372, LOC104109309, LOC104098062, LOC104114302, LOC104089612, LOC104115307, LOC104113745, LOC104110427, LOC104118539,
LOC104116108, LOC104095311, LOC104119950, LOC104088752, LOC104092122, LOC104120086, LOC104104877, LOC104101487, LOC104098025, LOC104097851, LOC104095619, LOC104115079, LOC104111710, LOC104093389, LOC104094209, LOC104103793, LOC104118606, LOC104121586, LOC104094437, LOC104121302, LOC104113144, LOC104111970, LOC104117749, LOC104109993, LOC104108908,
LOC104104384, LOC104094806, LOC104084753, LOC104108525, LOC104120066, LOC104119801, LOC104109716, LOC104098505, LOC104119401, LOC104119504, LOC104114528, LOC104100576, LOC104118500, LOC104087916, LOC104085329, LOC104089236, LOC104108107, LOC104094901, LOC104088264, LOC104103586, LOC104105715, LOC104119936, LOC104106749, LOC104085722, LOC104090659,
LOC104097706, LOC104093683, LOC104118700, LOC104090428, LOC104106817, LOC104100278, LOC104092657, LOC104087630, LOC104087037, LOC104111507, LOC104113655, LOC104095866, LOC104091970, LOC104091963, LOC104114706, LOC104101749, LOC104108130, LOC104118556, LOC104111661, LOC104111752, LOC104117468, LOC104092459, LOC104092266, LOC104088490, LOC104098293,
LOC104099690, LOC104121161, LOC104089920, LOC104101084, LOC104086658, LOC104107551, LOC104086244, LOC104103846, LOC104098705, LOC104085584, LOC104098311, LOC104089868, LOC104090863, LOC104113345, LOC104118491, LOC104108931, LOC104092722, LOC104105689, LOC104113757, LOC104101687, LOC104106523, LOC104113073, LOC104090865, LOC104106398, LOC104102505,
LOC104115273, LOC104101364, LOC104105459, LOC104106756, LOC104107268, LOC104090338, LOC104088943, LOC104119158, LOC104093119, LOC104108128, LOC104113287, LOC104107144, LOC104100499, LOC104107079, LOC104113552, LOC104120205, LOC104111079, LOC104105438, LOC104086748, LOC104121293, LOC104109000, LOC104088864, LOC104112801, LOC104108978, LOC104120264,
LOC104093086, LOC104110617, LOC104121289, LOC104120951, LOC104101727, LOC104094413, LOC104109849, LOC104118572, LOC104089565, LOC104084500, LOC104105321, LOC104114798, LOC104113665, LOC104095241, LOC104110051, LOC104109042, LOC104098363, LOC104085275, LOC104115175, LOC104105968, LOC104094202, LOC104090145, LOC104089845, LOC104106555, LOC104085434,
LOC104108509, LOC104091392, LOC104104968, LOC104116978, LOC104104005, LOC104096411, LOC104088123, LOC104108151, LOC104096792, LOC104098645, LOC104115497, LOC104090388, LOC104096254, LOC104104883, LOC104092943, LOC104104607, LOC104115991, LOC104102279, LOC104113356, LOC104104504, LOC104119523, LOC104100213, LOC104110630, LOC104096926, LOC104086108,
LOC104091270, LOC104091089, LOC104088362, LOC104094735, LOC104100716, LOC104116867, LOC104091057, LOC104103921, LOC104106682, LOC104100492, LOC104097681, LOC104104223, LOC104109185, LOC104093502, LOC104087008, LOC104090967, LOC104088909, LOC104120147, LOC104120189, LOC104116034, LOC104112520, LOC104121291, LOC104092448, LOC104089715, LOC104117851,
LOC104107940, LOC104105373, LOC104098502, LOC104101714, LOC104095910, LOC104105725, LOC104105933, LOC104120437, LOC104120699, LOC104113560, LOC104103270, LOC104115967, LOC104099621, LOC104107568, LOC104113653, LOC104089109, LOC104101363, LOC104121016, LOC104085646, LOC104112728, LOC104105148, LOC104102634, LOC104102871, LOC104099515, LOC104116368,
LOC104117781, LOC104087864, LOC104111486, LOC104120551, LOC104099915, LOC104110046, LOC104085931, LOC104119104, LOC104102544, LOC104088620, LOC104105417, LOC104107237, LOC104086436, LOC104112827, LOC104105386, LOC104104282, LOC104086160, LOC104106829, LOC104092167, LOC104091967, LOC104107712, LOC104109177, LOC104098064, LOC104095612, LOC104108636,
LOC104089752, LOC104099317, LOC104117636, LOC104117991, LOC104103098, LOC104120840, LOC104084962, LOC104113898, LOC104119756, LOC104104940, LOC104089701, LOC104108591, LOC104085888, LOC104104778, LOC104104475, LOC104112040, LOC104087089, LOC104090631, LOC104119872, LOC104097010, LOC104085013, LOC104093867, LOC104109922, LOC104091768, LOC104108226,
LOC104119757, LOC104087408, LOC104102150, LOC104116601, LOC104103576, LOC104098431, LOC104089183, LOC104113556, LOC104098977, LOC104102817, LOC104103640, LOC104103682, LOC104117527, LOC104117576, LOC104117721, LOC104113602, LOC104094046, LOC104119577, LOC104107140, LOC104111118, LOC104092580, LOC104115843, LOC104094228, LOC104115734, LOC104119715,
LOC104121290, LOC104114027, LOC104088271, LOC104114077, LOC104113450, LOC104102868, LOC104098680, LOC104110397, LOC104112061, LOC104117964, LOC104107313, LOC104106807, LOC104097849, LOC104117389, LOC104107156, LOC104117074, LOC104085415, LOC104102419, LOC104120479, LOC104109134, LOC104094461, LOC104110757, LOC104120297, LOC104094483, LOC104094660,
LOC104116903, LOC104088182, LOC104084880, LOC104088516, LOC104109569, LOC104112708, LOC104087666, LOC104108478, LOC104086969, LOC104117292, LOC104089368, LOC104085936, LOC104098427, LOC104114694, LOC104120187, LOC104088624, LOC104118244, LOC104105087, LOC104100675, LOC104117192, LOC104109054, LOC104108131, LOC104118440, LOC104086710, LOC104111059
